MapMan bin: Protein modification > phosphorylation > STE protein kinase superfamily > protein kinase (MAP3K-WNK)
Species: Setaria italica
Database: MapMan bin assignment (PLAZA 5.0)
Identifier: 18.4.2.4
Parent bin: Protein modification > phosphorylation > STE protein kinase superfamily

Genes assigned to this bin (9):
- Seita.1G269400
- Seita.2G060400
- Seita.2G362600
- Seita.2G369800
- Seita.3G067900
- Seita.7G294800
- Seita.7G300700
- Seita.8G014000
- Seita.8G041800
